Organism: Prosthecochloris aestuarii DSM 271, genome GCF_000020625.1 (Chlorobiota); 2 of 11 orthologous groups of one pathway present.

- Udk, Uridine kinase (COG0572; EC 2.7.1.48): PAES_RS07145 (WP_012505985.1, 219 aa), PAES_RS10870 (WP_012506717.1, 233 aa)
  (1) uridine + ATP = UMP + ADP + H(+). (2) cytidine + ATP = CMP + ADP + H(+)
- NrdA, Ribonucleotide reductase alpha subunit (COG0209; EC 1.17.4.1): PAES_RS03585 (WP_012505300.1, 1156 aa)
  a 2'-deoxyribonucleoside 5'-diphosphate + [thioredoxin]-disulfide + H2O = a ribonucleoside 5'-diphosphate + [thioredoxin]-dithiol
Not found in this genome: Cdd (COG0295), SsnA (COG0402), Upp (COG0035), PyrR (COG2065), DeoA (COG0213), NrdB (COG0208), Tdk (COG1435), Udp (COG2820), URH1 (COG1957)

Pathway or system: Pyrimidine salvage.
